Organism: Oryza glumaepatula
Source: PlantRegMap (part 2 of 2)
Method: promoter scan with the factor's binding motif, no further support

Genes with the motif in their promoter, continued:
OGLUM04G28150, OGLUM04G28770, OGLUM04G28780, OGLUM04G28790, OGLUM04G29140, OGLUM04G29310, OGLUM04G29530, OGLUM04G30160, OGLUM04G30180, OGLUM04G30190, OGLUM04G30320, OGLUM04G30330, OGLUM04G30340, OGLUM04G30670, OGLUM05G00120, OGLUM05G00150, OGLUM05G00180, OGLUM05G00310, OGLUM05G00370, OGLUM05G00380, OGLUM05G00460, OGLUM05G00530, OGLUM05G00580, OGLUM05G00630, OGLUM05G00650,
OGLUM05G00930, OGLUM05G01000, OGLUM05G01060, OGLUM05G01160, OGLUM05G01480, OGLUM05G01500, OGLUM05G02290, OGLUM05G02450, OGLUM05G02560, OGLUM05G02590, OGLUM05G02800, OGLUM05G02830, OGLUM05G02890, OGLUM05G03040, OGLUM05G03100, OGLUM05G03130, OGLUM05G03150, OGLUM05G03160, OGLUM05G03180, OGLUM05G03280, OGLUM05G03770, OGLUM05G03780, OGLUM05G03820, OGLUM05G03900, OGLUM05G04400,
OGLUM05G04510, OGLUM05G04730, OGLUM05G04750, OGLUM05G04970, OGLUM05G05070, OGLUM05G05120, OGLUM05G05320, OGLUM05G05340, OGLUM05G05520, OGLUM05G05620, OGLUM05G05670, OGLUM05G05720, OGLUM05G06030, OGLUM05G06130, OGLUM05G06190, OGLUM05G06360, OGLUM05G06850, OGLUM05G07000, OGLUM05G07020, OGLUM05G07070, OGLUM05G07290, OGLUM05G07340, OGLUM05G07410, OGLUM05G07480, OGLUM05G07650,
OGLUM05G07700, OGLUM05G07750, OGLUM05G07800, OGLUM05G07900, OGLUM05G08030, OGLUM05G08090, OGLUM05G08120, OGLUM05G08160, OGLUM05G08320, OGLUM05G08400, OGLUM05G08520, OGLUM05G08620, OGLUM05G08800, OGLUM05G08830, OGLUM05G08840, OGLUM05G08890, OGLUM05G09040, OGLUM05G09140, OGLUM05G09220, OGLUM05G09470, OGLUM05G09480, OGLUM05G09540, OGLUM05G09760, OGLUM05G09860, OGLUM05G10010,
OGLUM05G10250, OGLUM05G10330, OGLUM05G10360, OGLUM05G10390, OGLUM05G10420, OGLUM05G10680, OGLUM05G10720, OGLUM05G10940, OGLUM05G10950, OGLUM05G11180, OGLUM05G11210, OGLUM05G11340, OGLUM05G11360, OGLUM05G11390, OGLUM05G11530, OGLUM05G11590, OGLUM05G11600, OGLUM05G11810, OGLUM05G11830, OGLUM05G12070, OGLUM05G12180, OGLUM05G12200, OGLUM05G12240, OGLUM05G12450, OGLUM05G12700,
OGLUM05G12800, OGLUM05G12880, OGLUM05G13060, OGLUM05G13090, OGLUM05G13120, OGLUM05G13190, OGLUM05G13260, OGLUM05G13300, OGLUM05G13400, OGLUM05G13760, OGLUM05G13780, OGLUM05G13790, OGLUM05G14090, OGLUM05G14300, OGLUM05G14330, OGLUM05G14520, OGLUM05G14600, OGLUM05G14630, OGLUM05G14950, OGLUM05G14960, OGLUM05G15210, OGLUM05G15350, OGLUM05G15590, OGLUM05G15620, OGLUM05G15690,
OGLUM05G15750, OGLUM05G16240, OGLUM05G16510, OGLUM05G16570, OGLUM05G16720, OGLUM05G16730, OGLUM05G16920, OGLUM05G17150, OGLUM05G17160, OGLUM05G17180, OGLUM05G17190, OGLUM05G17490, OGLUM05G17820, OGLUM05G17910, OGLUM05G17930, OGLUM05G18230, OGLUM05G18370, OGLUM05G18580, OGLUM05G18840, OGLUM05G19790, OGLUM05G19840, OGLUM05G20090, OGLUM05G20210, OGLUM05G20360, OGLUM05G20390,
OGLUM05G20460, OGLUM05G20520, OGLUM05G20570, OGLUM05G21130, OGLUM05G21240, OGLUM05G21310, OGLUM05G21320, OGLUM05G21540, OGLUM05G21660, OGLUM05G21750, OGLUM05G21840, OGLUM05G21860, OGLUM05G21930, OGLUM05G22050, OGLUM05G22090, OGLUM05G22300, OGLUM05G22380, OGLUM05G22430, OGLUM05G22950, OGLUM05G23220, OGLUM05G23270, OGLUM05G23320, OGLUM05G23640, OGLUM05G23710, OGLUM05G24010,
OGLUM05G24120, OGLUM05G24160, OGLUM05G24190, OGLUM05G24750, OGLUM05G24830, OGLUM05G24910, OGLUM05G24920, OGLUM05G25230, OGLUM05G25600, OGLUM05G25810, OGLUM05G25860, OGLUM05G25890, OGLUM05G25900, OGLUM05G25940, OGLUM05G26010, OGLUM05G26200, OGLUM05G26390, OGLUM05G26500, OGLUM05G26520, OGLUM05G26630, OGLUM05G26670, OGLUM05G27020, OGLUM05G27040, OGLUM05G27320, OGLUM05G27450,
OGLUM05G27690, OGLUM05G27730, OGLUM05G27870, OGLUM05G28020, OGLUM05G28290, OGLUM05G28310, OGLUM05G28330, OGLUM05G28450, OGLUM05G28460, OGLUM05G28520, OGLUM05G28610, OGLUM05G28640, OGLUM05G28740, OGLUM05G28780, OGLUM05G28990, OGLUM05G29050, OGLUM05G29110, OGLUM05G29140, OGLUM05G29360, OGLUM05G29400, OGLUM05G29420, OGLUM05G29550, OGLUM05G29590, OGLUM05G29670, OGLUM06G00070,
OGLUM06G00090, OGLUM06G00110, OGLUM06G00180, OGLUM06G00280, OGLUM06G00300, OGLUM06G00380, OGLUM06G00530, OGLUM06G00540, OGLUM06G00650, OGLUM06G00920, OGLUM06G01370, OGLUM06G01390, OGLUM06G01430, OGLUM06G01490, OGLUM06G01780, OGLUM06G01880, OGLUM06G01900, OGLUM06G02130, OGLUM06G02230, OGLUM06G02300, OGLUM06G02740, OGLUM06G03000, OGLUM06G03060, OGLUM06G03150, OGLUM06G03260,
OGLUM06G03460, OGLUM06G03680, OGLUM06G03750, OGLUM06G03900, OGLUM06G03930, OGLUM06G04260, OGLUM06G04330, OGLUM06G04370, OGLUM06G04760, OGLUM06G04840, OGLUM06G04860, OGLUM06G04890, OGLUM06G04950, OGLUM06G05010, OGLUM06G05020, OGLUM06G05110, OGLUM06G05120, OGLUM06G05190, OGLUM06G05310, OGLUM06G05640, OGLUM06G05750, OGLUM06G05770, OGLUM06G06280, OGLUM06G06320, OGLUM06G06400,
OGLUM06G06710, OGLUM06G06780, OGLUM06G06930, OGLUM06G07010, OGLUM06G07060, OGLUM06G07090, OGLUM06G07220, OGLUM06G07790, OGLUM06G07840, OGLUM06G07870, OGLUM06G07970, OGLUM06G08320, OGLUM06G08410, OGLUM06G08430, OGLUM06G08450, OGLUM06G08690, OGLUM06G08880, OGLUM06G09030, OGLUM06G09150, OGLUM06G09240, OGLUM06G09330, OGLUM06G09460, OGLUM06G09610, OGLUM06G09690, OGLUM06G09780,
OGLUM06G10300, OGLUM06G10460, OGLUM06G10790, OGLUM06G10960, OGLUM06G10990, OGLUM06G11060, OGLUM06G11110, OGLUM06G11470, OGLUM06G11720, OGLUM06G11830, OGLUM06G12130, OGLUM06G12240, OGLUM06G12300, OGLUM06G12460, OGLUM06G12520, OGLUM06G12600, OGLUM06G12680, OGLUM06G12780, OGLUM06G12870, OGLUM06G12910, OGLUM06G12920, OGLUM06G12940, OGLUM06G12970, OGLUM06G13240, OGLUM06G13360,
OGLUM06G13640, OGLUM06G13740, OGLUM06G13880, OGLUM06G13930, OGLUM06G14100, OGLUM06G14190, OGLUM06G14260, OGLUM06G14360, OGLUM06G14690, OGLUM06G14870, OGLUM06G15060, OGLUM06G15080, OGLUM06G15550, OGLUM06G15560, OGLUM06G15650, OGLUM06G16160, OGLUM06G16170, OGLUM06G16350, OGLUM06G16360, OGLUM06G16430, OGLUM06G16500, OGLUM06G16840, OGLUM06G17190, OGLUM06G17400, OGLUM06G17690,
OGLUM06G17770, OGLUM06G17830, OGLUM06G17950, OGLUM06G18310, OGLUM06G18620, OGLUM06G18850, OGLUM06G18870, OGLUM06G18910, OGLUM06G18970, OGLUM06G19100, OGLUM06G19130, OGLUM06G19220, OGLUM06G19260, OGLUM06G19400, OGLUM06G19480, OGLUM06G19520, OGLUM06G19590, OGLUM06G19690, OGLUM06G19960, OGLUM06G20000, OGLUM06G20190, OGLUM06G20410, OGLUM06G20430, OGLUM06G20890, OGLUM06G21070,
OGLUM06G21110, OGLUM06G21310, OGLUM06G21510, OGLUM06G21700, OGLUM06G21720, OGLUM06G21840, OGLUM06G21980, OGLUM06G22120, OGLUM06G22160, OGLUM06G22250, OGLUM06G22450, OGLUM06G22610, OGLUM06G22680, OGLUM06G22810, OGLUM06G22980, OGLUM06G22990, OGLUM06G23100, OGLUM06G23350, OGLUM06G23880, OGLUM06G23960, OGLUM06G24400, OGLUM06G24430, OGLUM06G24740, OGLUM06G24990, OGLUM06G25060,
OGLUM06G25170, OGLUM06G25240, OGLUM06G25250, OGLUM06G25510, OGLUM06G25910, OGLUM06G26080, OGLUM06G26100, OGLUM06G26380, OGLUM06G26390, OGLUM06G26450, OGLUM06G26500, OGLUM06G26730, OGLUM06G26760, OGLUM06G26770, OGLUM06G26890, OGLUM06G26990, OGLUM06G27080, OGLUM06G27140, OGLUM06G27320, OGLUM06G27330, OGLUM06G27460, OGLUM06G27740, OGLUM06G27760, OGLUM06G27800, OGLUM06G27810,
OGLUM06G28080, OGLUM06G28090, OGLUM06G28190, OGLUM06G28250, OGLUM06G28390, OGLUM06G28640, OGLUM06G28700, OGLUM06G28760, OGLUM06G28770, OGLUM06G28810, OGLUM06G28820, OGLUM06G28890, OGLUM06G29000, OGLUM06G29010, OGLUM06G29100, OGLUM06G29240, OGLUM06G29350, OGLUM06G29370, OGLUM06G29430, OGLUM06G29600, OGLUM06G29610, OGLUM06G29680, OGLUM06G29720, OGLUM07G00030, OGLUM07G00040,
OGLUM07G00070, OGLUM07G00140, OGLUM07G00150, OGLUM07G00180, OGLUM07G00230, OGLUM07G00410, OGLUM07G00720, OGLUM07G00920, OGLUM07G00960, OGLUM07G01000, OGLUM07G01150, OGLUM07G01170, OGLUM07G01220, OGLUM07G01360, OGLUM07G01370, OGLUM07G01400, OGLUM07G01430, OGLUM07G01440, OGLUM07G01450, OGLUM07G01600, OGLUM07G01690, OGLUM07G01720, OGLUM07G01840, OGLUM07G02290, OGLUM07G02600,
OGLUM07G02610, OGLUM07G02630, OGLUM07G02720, OGLUM07G02740, OGLUM07G02790, OGLUM07G03010, OGLUM07G03170, OGLUM07G03210, OGLUM07G03410, OGLUM07G03560, OGLUM07G03630, OGLUM07G03940, OGLUM07G04110, OGLUM07G04240, OGLUM07G04330, OGLUM07G04350, OGLUM07G04710, OGLUM07G04890, OGLUM07G05010, OGLUM07G05020, OGLUM07G05110, OGLUM07G05130, OGLUM07G05320, OGLUM07G05560, OGLUM07G05770,
OGLUM07G05950, OGLUM07G05970, OGLUM07G06010, OGLUM07G06330, OGLUM07G06470, OGLUM07G06490, OGLUM07G06750, OGLUM07G06810, OGLUM07G06820, OGLUM07G06830, OGLUM07G07050, OGLUM07G07120, OGLUM07G07420, OGLUM07G07520, OGLUM07G07650, OGLUM07G07720, OGLUM07G08040, OGLUM07G08160, OGLUM07G08630, OGLUM07G08700, OGLUM07G08970, OGLUM07G09020, OGLUM07G09100, OGLUM07G09120, OGLUM07G09260,
OGLUM07G09410, OGLUM07G09560, OGLUM07G09600, OGLUM07G09710, OGLUM07G09740, OGLUM07G09790, OGLUM07G09950, OGLUM07G10000, OGLUM07G10140, OGLUM07G10160, OGLUM07G10760, OGLUM07G11200, OGLUM07G11210, OGLUM07G11250, OGLUM07G11280, OGLUM07G11310, OGLUM07G11430, OGLUM07G11740, OGLUM07G11860, OGLUM07G11900, OGLUM07G11910, OGLUM07G12020, OGLUM07G12220, OGLUM07G12320, OGLUM07G12560,
OGLUM07G12640, OGLUM07G12840, OGLUM07G12880, OGLUM07G12960, OGLUM07G13030, OGLUM07G13410, OGLUM07G13700, OGLUM07G13800, OGLUM07G14450, OGLUM07G14490, OGLUM07G14500, OGLUM07G14640, OGLUM07G14800, OGLUM07G14810, OGLUM07G15010, OGLUM07G15160, OGLUM07G15350, OGLUM07G15690, OGLUM07G15720, OGLUM07G15910, OGLUM07G15980, OGLUM07G16090, OGLUM07G16510, OGLUM07G16630, OGLUM07G16640,
OGLUM07G16770, OGLUM07G16800, OGLUM07G16810, OGLUM07G17010, OGLUM07G17260, OGLUM07G17300, OGLUM07G17560, OGLUM07G17650, OGLUM07G17680, OGLUM07G17760, OGLUM07G17860, OGLUM07G18020, OGLUM07G18100, OGLUM07G18310, OGLUM07G18400, OGLUM07G18490, OGLUM07G18930, OGLUM07G18950, OGLUM07G18960, OGLUM07G19070, OGLUM07G19150, OGLUM07G19650, OGLUM07G19830, OGLUM07G20060, OGLUM07G20550,
OGLUM07G20740, OGLUM07G20750, OGLUM07G20790, OGLUM07G20920, OGLUM07G21150, OGLUM07G21330, OGLUM07G21640, OGLUM07G22020, OGLUM07G22070, OGLUM07G22100, OGLUM07G22200, OGLUM07G22270, OGLUM07G22290, OGLUM07G22560, OGLUM07G22620, OGLUM07G23020, OGLUM07G23080, OGLUM07G23420, OGLUM07G23730, OGLUM07G23860, OGLUM07G24010, OGLUM07G24060, OGLUM07G24550, OGLUM07G24880, OGLUM07G25000,
OGLUM07G25060, OGLUM07G25100, OGLUM07G25290, OGLUM07G25350, OGLUM07G25440, OGLUM07G25510, OGLUM07G25730, OGLUM07G25810, OGLUM07G26040, OGLUM07G26110, OGLUM07G26410, OGLUM07G26570, OGLUM07G26700, OGLUM07G26840, OGLUM07G27080, OGLUM07G27110, OGLUM07G27180, OGLUM07G27250, OGLUM07G27330, OGLUM07G27400, OGLUM08G00160, OGLUM08G00280, OGLUM08G00300, OGLUM08G00320, OGLUM08G00330,
OGLUM08G00580, OGLUM08G00710, OGLUM08G01050, OGLUM08G01080, OGLUM08G01120, OGLUM08G01300, OGLUM08G01410, OGLUM08G01490, OGLUM08G01660, OGLUM08G01730, OGLUM08G01780, OGLUM08G01850, OGLUM08G01980, OGLUM08G02040, OGLUM08G02450, OGLUM08G02490, OGLUM08G02560, OGLUM08G02730, OGLUM08G02760, OGLUM08G02830, OGLUM08G02910, OGLUM08G03070, OGLUM08G03140, OGLUM08G03320, OGLUM08G03450,
OGLUM08G03490, OGLUM08G03530, OGLUM08G03600, OGLUM08G03660, OGLUM08G03740, OGLUM08G03890, OGLUM08G04140, OGLUM08G04300, OGLUM08G04380, OGLUM08G04770, OGLUM08G04900, OGLUM08G04910, OGLUM08G05110, OGLUM08G05450, OGLUM08G05490, OGLUM08G05560, OGLUM08G05660, OGLUM08G05880, OGLUM08G06140, OGLUM08G06440, OGLUM08G06560, OGLUM08G06600, OGLUM08G06680, OGLUM08G06750, OGLUM08G06940,
OGLUM08G06950, OGLUM08G07010, OGLUM08G07030, OGLUM08G07140, OGLUM08G07160, OGLUM08G07290, OGLUM08G07330, OGLUM08G07340, OGLUM08G07490, OGLUM08G07580, OGLUM08G07750, OGLUM08G07860, OGLUM08G07920, OGLUM08G07930, OGLUM08G08310, OGLUM08G08520, OGLUM08G08800, OGLUM08G08960, OGLUM08G09000, OGLUM08G09110, OGLUM08G09320, OGLUM08G09340, OGLUM08G09350, OGLUM08G09450, OGLUM08G09640,
OGLUM08G09800, OGLUM08G09860, OGLUM08G10070, OGLUM08G10080, OGLUM08G10370, OGLUM08G10430, OGLUM08G10450, OGLUM08G10860, OGLUM08G10950, OGLUM08G10960, OGLUM08G11010, OGLUM08G11040, OGLUM08G11050, OGLUM08G11350, OGLUM08G11470, OGLUM08G11530, OGLUM08G11630, OGLUM08G11830, OGLUM08G11840, OGLUM08G11960, OGLUM08G12210, OGLUM08G12350, OGLUM08G12440, OGLUM08G12480, OGLUM08G12530,
OGLUM08G12590, OGLUM08G12650, OGLUM08G12790, OGLUM08G12930, OGLUM08G13090, OGLUM08G13300, OGLUM08G13340, OGLUM08G13360, OGLUM08G13420, OGLUM08G13440, OGLUM08G13570, OGLUM08G13580, OGLUM08G13590, OGLUM08G13600, OGLUM08G13680, OGLUM08G13800, OGLUM08G13860, OGLUM08G14010, OGLUM08G14150, OGLUM08G14400, OGLUM08G14500, OGLUM08G14630, OGLUM08G14760, OGLUM08G14790, OGLUM08G14960,
OGLUM08G15130, OGLUM08G15320, OGLUM08G15330, OGLUM08G15570, OGLUM08G16070, OGLUM08G16180, OGLUM08G16210, OGLUM08G16350, OGLUM08G16390, OGLUM08G16470, OGLUM08G16760, OGLUM08G16840, OGLUM08G17010, OGLUM08G17120, OGLUM08G17150, OGLUM08G17180, OGLUM08G17220, OGLUM08G17270, OGLUM08G17350, OGLUM08G17370, OGLUM08G17800, OGLUM08G17810, OGLUM08G17890, OGLUM08G18070, OGLUM08G18180,
OGLUM08G18440, OGLUM08G18510, OGLUM08G19160, OGLUM08G19170, OGLUM08G19180, OGLUM08G19310, OGLUM08G19510, OGLUM08G19570, OGLUM08G19880, OGLUM08G19940, OGLUM08G19970, OGLUM08G20220, OGLUM08G20390, OGLUM08G20440, OGLUM08G20550, OGLUM08G20600, OGLUM08G20820, OGLUM08G20920, OGLUM08G21100, OGLUM08G21290, OGLUM08G21330, OGLUM08G21590, OGLUM08G21960, OGLUM08G22100, OGLUM08G22150,
OGLUM08G22170, OGLUM08G22390, OGLUM08G22410, OGLUM08G22430, OGLUM08G22870, OGLUM08G22880, OGLUM08G23020, OGLUM08G23200, OGLUM08G23230, OGLUM08G23250, OGLUM08G23350, OGLUM08G23410, OGLUM08G23590, OGLUM08G23750, OGLUM08G23810, OGLUM08G23850, OGLUM08G24000, OGLUM08G24010, OGLUM08G24150, OGLUM08G24160, OGLUM08G24250, OGLUM08G24410, OGLUM08G24420, OGLUM08G24640, OGLUM08G24860,
OGLUM08G24880, OGLUM08G24910, OGLUM08G24950, OGLUM08G24980, OGLUM08G24990, OGLUM08G25280, OGLUM08G25380, OGLUM09G00050, OGLUM09G00080, OGLUM09G00120, OGLUM09G00130, OGLUM09G00140, OGLUM09G00600, OGLUM09G00700, OGLUM09G00830, OGLUM09G00920, OGLUM09G01000, OGLUM09G01390, OGLUM09G01410, OGLUM09G01500, OGLUM09G01680, OGLUM09G01720, OGLUM09G01800, OGLUM09G01840, OGLUM09G01890,
OGLUM09G01990, OGLUM09G02000, OGLUM09G02510, OGLUM09G02540, OGLUM09G02570, OGLUM09G02740, OGLUM09G03380, OGLUM09G03450, OGLUM09G03760, OGLUM09G03950, OGLUM09G03970, OGLUM09G04040, OGLUM09G04170, OGLUM09G04210, OGLUM09G04290, OGLUM09G04360, OGLUM09G04490, OGLUM09G04550, OGLUM09G04560, OGLUM09G04630, OGLUM09G04680, OGLUM09G04960, OGLUM09G05110, OGLUM09G05220, OGLUM09G05400,
OGLUM09G05450, OGLUM09G05530, OGLUM09G05600, OGLUM09G05620, OGLUM09G05670, OGLUM09G05830, OGLUM09G05900, OGLUM09G06210, OGLUM09G06790, OGLUM09G06800, OGLUM09G06970, OGLUM09G07490, OGLUM09G07680, OGLUM09G07760, OGLUM09G07850, OGLUM09G07870, OGLUM09G07970, OGLUM09G08030, OGLUM09G08180, OGLUM09G08230, OGLUM09G08270, OGLUM09G08350, OGLUM09G08440, OGLUM09G08650, OGLUM09G08720,
OGLUM09G08970, OGLUM09G09280, OGLUM09G09310, OGLUM09G09400, OGLUM09G09500, OGLUM09G09560, OGLUM09G09610, OGLUM09G09740, OGLUM09G10160, OGLUM09G10290, OGLUM09G10310, OGLUM09G10480, OGLUM09G10540, OGLUM09G10550, OGLUM09G10570, OGLUM09G10780, OGLUM09G10850, OGLUM09G10920, OGLUM09G11010, OGLUM09G11060, OGLUM09G11890, OGLUM09G11930, OGLUM09G12000, OGLUM09G12030, OGLUM09G12110,
OGLUM09G12330, OGLUM09G12350, OGLUM09G12390, OGLUM09G12400, OGLUM09G12410, OGLUM09G12490, OGLUM09G12510, OGLUM09G12620, OGLUM09G12730, OGLUM09G12740, OGLUM09G12800, OGLUM09G12860, OGLUM09G12940, OGLUM09G13490, OGLUM09G13740, OGLUM09G13760, OGLUM09G13850, OGLUM09G13860, OGLUM09G13920, OGLUM09G13960, OGLUM09G14120, OGLUM09G14520, OGLUM09G14700, OGLUM09G14830, OGLUM09G14870,
OGLUM09G14890, OGLUM09G15110, OGLUM09G15170, OGLUM09G15280, OGLUM09G15480, OGLUM09G15630, OGLUM09G15700, OGLUM09G15710, OGLUM09G15870, OGLUM09G16180, OGLUM09G16200, OGLUM09G16350, OGLUM09G16420, OGLUM09G16470, OGLUM09G16510, OGLUM09G16540, OGLUM09G16590, OGLUM09G16670, OGLUM09G16760, OGLUM09G16790, OGLUM09G16930, OGLUM09G16970, OGLUM09G17130, OGLUM09G17430, OGLUM09G17710,
OGLUM09G17750, OGLUM09G17790, OGLUM09G18190, OGLUM09G18360, OGLUM09G18380, OGLUM09G18420, OGLUM09G18550, OGLUM09G18650, OGLUM09G18740, OGLUM09G18930, OGLUM09G19100, OGLUM09G19210, OGLUM09G19290, OGLUM09G19420, OGLUM09G20090, OGLUM09G20180, OGLUM09G20310, OGLUM09G20590, OGLUM09G20620, OGLUM09G20870, OGLUM09G20980, OGLUM09G21100, OGLUM09G21140, OGLUM09G21170, OGLUM09G21270,
OGLUM09G21280, OGLUM10G00040, OGLUM10G00080, OGLUM10G00180, OGLUM10G00260, OGLUM10G00280, OGLUM10G00290, OGLUM10G00300, OGLUM10G00450, OGLUM10G00500, OGLUM10G00610, OGLUM10G00850, OGLUM10G01020, OGLUM10G01090, OGLUM10G01130, OGLUM10G01360, OGLUM10G01440, OGLUM10G01530, OGLUM10G01670, OGLUM10G01920, OGLUM10G02070, OGLUM10G02140, OGLUM10G02190, OGLUM10G02200, OGLUM10G02280,
OGLUM10G02300, OGLUM10G02370, OGLUM10G02550, OGLUM10G02680, OGLUM10G02860, OGLUM10G03450, OGLUM10G03500, OGLUM10G04000, OGLUM10G04060, OGLUM10G04130, OGLUM10G04240, OGLUM10G04330, OGLUM10G04380, OGLUM10G04790, OGLUM10G05050, OGLUM10G05260, OGLUM10G05330, OGLUM10G05540, OGLUM10G05620, OGLUM10G05630, OGLUM10G05970, OGLUM10G06020, OGLUM10G06350, OGLUM10G06390, OGLUM10G06430,
OGLUM10G06520, OGLUM10G06570, OGLUM10G06960, OGLUM10G07210, OGLUM10G07280, OGLUM10G07400, OGLUM10G07750, OGLUM10G07910, OGLUM10G08140, OGLUM10G08150, OGLUM10G08230, OGLUM10G08360, OGLUM10G08390, OGLUM10G08560, OGLUM10G08800, OGLUM10G08860, OGLUM10G09090, OGLUM10G09210, OGLUM10G09350, OGLUM10G09580, OGLUM10G09750, OGLUM10G09770, OGLUM10G09830, OGLUM10G09940, OGLUM10G09970,
OGLUM10G10220, OGLUM10G10440, OGLUM10G10660, OGLUM10G10740, OGLUM10G10960, OGLUM10G11260, OGLUM10G11450, OGLUM10G11910, OGLUM10G11980, OGLUM10G12000, OGLUM10G12250, OGLUM10G12430, OGLUM10G12460, OGLUM10G12610, OGLUM10G12760, OGLUM10G12820, OGLUM10G13020, OGLUM10G13050, OGLUM10G13180, OGLUM10G13220, OGLUM10G13250, OGLUM10G13450, OGLUM10G13490, OGLUM10G13640, OGLUM10G14020,
OGLUM10G14040, OGLUM10G14140, OGLUM10G14360, OGLUM10G14460, OGLUM10G14500, OGLUM10G15150, OGLUM10G15670, OGLUM10G15780, OGLUM10G15810, OGLUM10G16060, OGLUM10G16130, OGLUM10G16390, OGLUM10G16400, OGLUM10G16450, OGLUM10G16490, OGLUM10G16570, OGLUM10G16770, OGLUM10G16940, OGLUM10G16950, OGLUM10G17010, OGLUM10G17240, OGLUM10G17350, OGLUM10G17420, OGLUM10G17700, OGLUM10G17850,
OGLUM10G17970, OGLUM10G18080, OGLUM10G18220, OGLUM10G18500, OGLUM10G18600, OGLUM10G19150, OGLUM10G19360, OGLUM10G19430, OGLUM10G19490, OGLUM10G19550, OGLUM10G19580, OGLUM10G19600, OGLUM10G19640, OGLUM10G19820, OGLUM10G19880, OGLUM11G00030, OGLUM11G00040, OGLUM11G00050, OGLUM11G00090, OGLUM11G00110, OGLUM11G00290, OGLUM11G00700, OGLUM11G00900, OGLUM11G00930, OGLUM11G01050,
OGLUM11G01110, OGLUM11G01250, OGLUM11G01310, OGLUM11G01550, OGLUM11G01560, OGLUM11G01570, OGLUM11G01670, OGLUM11G01730, OGLUM11G02140, OGLUM11G02190, OGLUM11G02280, OGLUM11G02290, OGLUM11G02340, OGLUM11G02610, OGLUM11G03080, OGLUM11G03220, OGLUM11G03320, OGLUM11G03380, OGLUM11G03470, OGLUM11G03480, OGLUM11G03780, OGLUM11G03800, OGLUM11G03840, OGLUM11G03900, OGLUM11G04040,
OGLUM11G04180, OGLUM11G04410, OGLUM11G04540, OGLUM11G04600, OGLUM11G04630, OGLUM11G04640, OGLUM11G04970, OGLUM11G05040, OGLUM11G05090, OGLUM11G05430, OGLUM11G05480, OGLUM11G05870, OGLUM11G06190, OGLUM11G06670, OGLUM11G06730, OGLUM11G06750, OGLUM11G06960, OGLUM11G07040, OGLUM11G07110, OGLUM11G07190, OGLUM11G07230, OGLUM11G07290, OGLUM11G07300, OGLUM11G07520, OGLUM11G07780,
OGLUM11G07820, OGLUM11G07850, OGLUM11G07880, OGLUM11G07900, OGLUM11G08020, OGLUM11G08050, OGLUM11G08200, OGLUM11G08520, OGLUM11G08830, OGLUM11G08840, OGLUM11G09120, OGLUM11G09150, OGLUM11G09320, OGLUM11G09560, OGLUM11G09570, OGLUM11G09600, OGLUM11G09660, OGLUM11G09800, OGLUM11G10060, OGLUM11G10250, OGLUM11G10420, OGLUM11G10650, OGLUM11G10660, OGLUM11G10670, OGLUM11G10830,
OGLUM11G11260, OGLUM11G11340, OGLUM11G11530, OGLUM11G11600, OGLUM11G11780, OGLUM11G11790, OGLUM11G12150, OGLUM11G12240, OGLUM11G12790, OGLUM11G13020, OGLUM11G13250, OGLUM11G13270, OGLUM11G13370, OGLUM11G13990, OGLUM11G14260, OGLUM11G14300, OGLUM11G14310, OGLUM11G14360, OGLUM11G14440, OGLUM11G14660, OGLUM11G14700, OGLUM11G14720, OGLUM11G14730, OGLUM11G14760, OGLUM11G15030,
OGLUM11G15060, OGLUM11G15120, OGLUM11G15170, OGLUM11G15390, OGLUM11G15570, OGLUM11G15730, OGLUM11G15840, OGLUM11G15880, OGLUM11G15980, OGLUM11G16210, OGLUM11G16290, OGLUM11G16520, OGLUM11G16550, OGLUM11G16560, OGLUM11G16610, OGLUM11G16840, OGLUM11G17350, OGLUM11G17620, OGLUM11G18080, OGLUM11G18270, OGLUM11G18310, OGLUM11G18360, OGLUM11G18470, OGLUM11G18880, OGLUM11G18890,
OGLUM11G18930, OGLUM11G19020, OGLUM11G19130, OGLUM11G19400, OGLUM11G19590, OGLUM11G19740, OGLUM11G19750, OGLUM11G19830, OGLUM11G19880, OGLUM11G19890, OGLUM11G20160, OGLUM11G20180, OGLUM11G20220, OGLUM11G20280, OGLUM11G20480, OGLUM11G20780, OGLUM11G20840, OGLUM11G20850, OGLUM11G20970, OGLUM11G21000, OGLUM11G21260, OGLUM11G21270, OGLUM11G21310, OGLUM11G21650, OGLUM11G21660,
OGLUM11G21910, OGLUM11G21960, OGLUM11G21980, OGLUM11G22280, OGLUM11G22390, OGLUM11G22520, OGLUM11G22530, OGLUM11G22540, OGLUM11G22720, OGLUM11G22780, OGLUM11G23010, OGLUM11G23070, OGLUM11G23090, OGLUM12G00120, OGLUM12G00130, OGLUM12G00140, OGLUM12G00370, OGLUM12G00480, OGLUM12G00490, OGLUM12G00500, OGLUM12G00530, OGLUM12G00780, OGLUM12G00830, OGLUM12G00850, OGLUM12G00870,
OGLUM12G00880, OGLUM12G00950, OGLUM12G00970, OGLUM12G01080, OGLUM12G01090, OGLUM12G01520, OGLUM12G01600, OGLUM12G01770, OGLUM12G01810, OGLUM12G01850, OGLUM12G01860, OGLUM12G01870, OGLUM12G01980, OGLUM12G02140, OGLUM12G02350, OGLUM12G02640, OGLUM12G03110, OGLUM12G03120, OGLUM12G03250, OGLUM12G03270, OGLUM12G03350, OGLUM12G03370, OGLUM12G03540, OGLUM12G03750, OGLUM12G04210,
OGLUM12G04270, OGLUM12G04360, OGLUM12G04490, OGLUM12G04610, OGLUM12G04630, OGLUM12G04970, OGLUM12G04980, OGLUM12G05100, OGLUM12G05110, OGLUM12G05230, OGLUM12G05290, OGLUM12G05450, OGLUM12G05460, OGLUM12G05550, OGLUM12G05580, OGLUM12G06020, OGLUM12G06240, OGLUM12G06270, OGLUM12G06350, OGLUM12G06400, OGLUM12G06490, OGLUM12G06510, OGLUM12G06580, OGLUM12G06830, OGLUM12G06850,
OGLUM12G06890, OGLUM12G06940, OGLUM12G07570, OGLUM12G07920, OGLUM12G08170, OGLUM12G08920, OGLUM12G09010, OGLUM12G09170, OGLUM12G09290, OGLUM12G09650, OGLUM12G09710, OGLUM12G10030, OGLUM12G10070, OGLUM12G10160, OGLUM12G10450, OGLUM12G10680, OGLUM12G10770, OGLUM12G10990, OGLUM12G11010, OGLUM12G11040, OGLUM12G11130, OGLUM12G11340, OGLUM12G11410, OGLUM12G11510, OGLUM12G11520,
OGLUM12G11530, OGLUM12G11610, OGLUM12G11900, OGLUM12G11910, OGLUM12G12230, OGLUM12G12580, OGLUM12G12620, OGLUM12G12820, OGLUM12G12920, OGLUM12G13040, OGLUM12G13140, OGLUM12G13380, OGLUM12G13480, OGLUM12G13570, OGLUM12G13600, OGLUM12G13740, OGLUM12G13860, OGLUM12G14040, OGLUM12G14360, OGLUM12G14510, OGLUM12G14970, OGLUM12G15070, OGLUM12G15100, OGLUM12G15300, OGLUM12G15340,
OGLUM12G15440, OGLUM12G15740, OGLUM12G15750, OGLUM12G15890, OGLUM12G15960, OGLUM12G16050, OGLUM12G16110, OGLUM12G16150, OGLUM12G16210, OGLUM12G16830, OGLUM12G16860, OGLUM12G16890, OGLUM12G17000, OGLUM12G17330, OGLUM12G17480, OGLUM12G17620, OGLUM12G18380, OGLUM12G18400, OGLUM12G18520, OGLUM12G18610, OGLUM12G18760, OGLUM12G18770, OGLUM12G19080, OGLUM12G19130, OGLUM12G19180,
OGLUM12G19290, OGLUM12G19300, OGLUM12G19320, OGLUM12G19570, OGLUM12G19660, OGLUM12G19850, OGLUM12G20100, OGLUM12G20140, OGLUM12G20210, OGLUM12G20220, OGLUM12G20300, OGLUM12G20510, OGLUM12G20590, OGLUM12G20630, OGLUM12G20680, OGLUM12G20730, OGLUM12G20740, OGLUM12G20970, OGLUM12G21050, OGLUM12G21140, OGLUM12G21150, OGLUM12G21250, OGLUM12G21450, OGLUM12G21500, OGLUM12G21550,
OGLUM12G21600, OGLUM12G21640, OGLUM12G22000, OGLUM12G22090

Regulon: OGLUM02G07170 targets
